Pathway: Monobactam biosynthesis - Eubacterium siraeum V10Sc8a
KEGG pathway esr00261
Organism: Eubacterium siraeum V10Sc8a (Prokaryotes > Bacteria > Clostridia > unclassified Oscillospiraceae)
The steps and any description are KEGG's general ones. This genome's genes are matched to them by orthology.
Class: Metabolism > Biosynthesis of other secondary metabolites

Reactions
L-Aspartate => 4-Phospho-L-aspartate. ATP + L-Aspartate <=> ADP + 4-Phospho-L-aspartate (R00480, EC 2.7.2.4). Catalysed by aspartate kinase: ES1_08100.
Pyruvate + L-Aspartate 4-semialdehyde => (2S,4S)-4-Hydroxy-2,3,4,5-tetrahydrodipicolinate. L-Aspartate 4-semialdehyde + Pyruvate <=> (2S,4S)-4-Hydroxy-2,3,4,5-tetrahydrodipicolinate + H2O (R10147, EC 4.3.3.7). Catalysed by 4-hydroxy-tetrahydrodipicolinate synthase: ES1_20690.
(2S,4S)-4-Hydroxy-2,3,4,5-tetrahydrodipicolinate => 2,3,4,5-Tetrahydrodipicolinate. 2,3,4,5-Tetrahydrodipicolinate + NAD+ + H2O <=> (2S,4S)-4-Hydroxy-2,3,4,5-tetrahydrodipicolinate + NADH + H+ (R04198, EC 1.17.1.8). Catalysed by 4-hydroxy-tetrahydrodipicolinate reductase: ES1_20700.
(2S,4S)-4-Hydroxy-2,3,4,5-tetrahydrodipicolinate => 2,3,4,5-Tetrahydrodipicolinate. 2,3,4,5-Tetrahydrodipicolinate + NADP+ + H2O <=> (2S,4S)-4-Hydroxy-2,3,4,5-tetrahydrodipicolinate + NADPH + H+ (R04199, EC 1.17.1.8). Catalysed by 4-hydroxy-tetrahydrodipicolinate reductase: ES1_20700.

Other genes on the map
ES1_20680: aspartate semialdehyde dehydrogenase [K00133; EC 1.2.1.11]
